Organism: Achromobacter kerstersii. Proteins placed by automatic annotation (unreviewed entries).

Other members. Genes: lspA (LMG3441_01633, A0A6S6ZL98)

Pathway: lipoprotein biosynthesis (signal peptide cleavage) (protein modification) in Achromobacter kerstersii.
